Organism: Acer truncatum
Source: MapMan bin assignment (PLAZA 5.0)

Genes assigned to this bin (2):
- Atru.chr1.2010
- Atru.chr11.817

MapMan bin: Cell cycle organisation > mitosis and meiosis > meiotic recombination > meiotic initiation > transcription factor (MMD1/DUET)
Identifier: 13.3.5.1.3
Parent bin: Cell cycle organisation > mitosis and meiosis > meiotic recombination > meiotic initiation
